Pathway: Inositol phosphate metabolism - Chryseobacterium glaciei
KEGG pathway chh00562
Organism: Chryseobacterium glaciei (Prokaryotes > Bacteria > Bacteroidota > Chryseobacterium)
Derived from the reference map by orthology, which does not show that the pathway is active here.
Class: Metabolism > Carbohydrate metabolism

Reactions:
1D-myo-Inositol 3-phosphate => myo-Inositol. 1D-myo-Inositol 3-phosphate + H2O <=> myo-Inositol + Orthophosphate (R01187, EC 3.1.3.25). Catalysed by myo-inositol-1(or 4)-monophosphatase: A0O34_16755.
1-Phosphatidyl-D-myo-inositol => Inositol 1-phosphate. 1-Phosphatidyl-D-myo-inositol + H2O <=> Inositol 1-phosphate + 1,2-Diacyl-sn-glycerol (R03332, EC 3.1.4.3). Catalysed by phospholipase C: A0O34_11135.
Inositol 1-phosphate => myo-Inositol. Inositol 1-phosphate + H2O <=> myo-Inositol + Orthophosphate (R01185, EC 3.1.3.25). Catalysed by myo-inositol-1(or 4)-monophosphatase: A0O34_16755.
Glycerone phosphate => D-Glyceraldehyde 3-phosphate. D-Glyceraldehyde 3-phosphate <=> Glycerone phosphate (R01015, EC 5.3.1.1). Catalysed by triosephosphate isomerase (TIM): A0O34_02550.
myo-Inositol 4-phosphate => myo-Inositol. myo-Inositol 4-phosphate + H2O <=> myo-Inositol + Orthophosphate (R01186, EC 3.1.3.25). Catalysed by myo-inositol-1(or 4)-monophosphatase: A0O34_16755.
Phytic acid => D-myo-Inositol 1,2,4,5,6-pentakisphosphate. Phytic acid + H2O <=> D-myo-Inositol 1,2,4,5,6-pentakisphosphate + Orthophosphate (R03371, EC 3.1.3.8). Catalysed by 3-phytase: A0O34_00150.
